# Thiamine metabolism - Mycobacteroides abscessus subsp. massiliense CCUG 48898 = JCM 15300
KEGG pathway mabl00730
Organism: Mycobacteroides abscessus subsp. massiliense CCUG 48898 = JCM 15300 (Prokaryotes > Bacteria > Actinomycetota > Mycobacteroides)
The steps and any description are KEGG's general ones. This genome's genes are matched to them by orthology.
Class: Metabolism > Metabolism of cofactors and vitamins

[Thiamine biosynthesis, prokaryotes, AIR (+ DXP/glycine) => TMP/TPP (module M00895, partly present)]
Step 1: Sulfur-carrier protein => Adenylyl-[sulfur-carrier protein]. Reaction R07459. No gene is listed for this step.
Step 2: Adenylyl-[sulfur-carrier protein] => Thiocarboxy-[sulfur-carrier protein]. Reaction R07461. No gene is listed for this step.
Step 3: New starting compound: Glycine => Iminoglycine. Glycine + Oxygen <=> Iminoglycine + Hydrogen peroxide (R07463, EC 1.4.3.19). Catalysed by glycine oxidase: MMASJCM_4304.
Step 4: 1-Deoxy-D-xylulose 5-phosphate + Iminoglycine + Thiocarboxy-[sulfur-carrier protein] => 2-[(2R,5Z)-2-Carboxy-4-methylthiazol-5(2H)-ylidene]ethyl phosphate. 1-Deoxy-D-xylulose 5-phosphate + Iminoglycine + Thiocarboxy-[sulfur-carrier protein] <=> 2-[(2R,5Z)-2-Carboxy-4-methylthiazol-5(2H)-ylidene]ethyl phosphate + Sulfur-carrier protein + 2 H2O (R10247, EC 2.8.1.10). Catalysed by thiazole synthase: MMASJCM_4302.
Step 5: 2-[(2R,5Z)-2-Carboxy-4-methylthiazol-5(2H)-ylidene]ethyl phosphate => 2-(2-Carboxy-4-methylthiazol-5-yl)ethyl phosphate. Reaction R09977. No gene is listed for this step.
Step 6: New starting compound: Aminoimidazole ribotide => 4-Amino-2-methyl-5-(phosphooxymethyl)pyrimidine. Aminoimidazole ribotide + S-Adenosyl-L-methionine <=> 4-Amino-2-methyl-5-(phosphooxymethyl)pyrimidine + 5'-Deoxyadenosine + L-Methionine + Formate + CO (R03472, EC 4.1.99.17). Catalysed by phosphomethylpyrimidine synthase: MMASJCM_4282.
Step 7: 4-Amino-2-methyl-5-(phosphooxymethyl)pyrimidine => 4-Amino-5-hydroxymethyl-2-methylpyrimidine diphosphate. ATP + 4-Amino-2-methyl-5-(phosphooxymethyl)pyrimidine <=> ADP + 4-Amino-5-hydroxymethyl-2-methylpyrimidine diphosphate (R04509, EC 2.7.4.7). Catalysed by hydroxymethylpyrimidine/phosphomethylpyrimidine kinase: MMASJCM_4283.
Step 8: 4-Amino-5-hydroxymethyl-2-methylpyrimidine diphosphate + 2-(2-Carboxy-4-methylthiazol-5-yl)ethyl phosphate => Thiamin monophosphate. 4-Amino-5-hydroxymethyl-2-methylpyrimidine diphosphate + 2-(2-Carboxy-4-methylthiazol-5-yl)ethyl phosphate <=> Thiamin monophosphate + Diphosphate + CO2 (R10712, EC 2.5.1.3). Catalysed by thiamine-phosphate pyrophosphorylase: MMASJCM_4305.
Step 9: Thiamin monophosphate => Thiamin diphosphate. ATP + Thiamin monophosphate <=> ADP + Thiamin diphosphate (R00617, EC 2.7.4.16). Catalysed by thiamine-monophosphate kinase: MMASJCM_3291.

[Thiamine salvage pathway, HMP/HET => TMP (module M00899, partly present)]
Step 1: 5-(2-Hydroxyethyl)-4-methylthiazole => 4-Methyl-5-(2-phosphooxyethyl)thiazole. Reaction R04448. No gene is listed for this step.
Step 2: New starting compound: 4-Amino-5-hydroxymethyl-2-methylpyrimidine => 4-Amino-2-methyl-5-(phosphooxymethyl)pyrimidine. ATP + 4-Amino-5-hydroxymethyl-2-methylpyrimidine <=> ADP + 4-Amino-2-methyl-5-(phosphooxymethyl)pyrimidine (R03471, EC 2.7.1.49). Catalysed by hydroxymethylpyrimidine/phosphomethylpyrimidine kinase: MMASJCM_4283.
Step 3: 4-Amino-2-methyl-5-(phosphooxymethyl)pyrimidine => 4-Amino-5-hydroxymethyl-2-methylpyrimidine diphosphate. Reaction R04509 (MMASJCM_4283), as in step 7 of module M00895.
Step 4: 4-Amino-5-hydroxymethyl-2-methylpyrimidine diphosphate + 4-Methyl-5-(2-phosphooxyethyl)thiazole => Thiamin monophosphate. 4-Amino-5-hydroxymethyl-2-methylpyrimidine diphosphate + 4-Methyl-5-(2-phosphooxyethyl)thiazole <=> Diphosphate + Thiamin monophosphate (R03223, EC 2.5.1.3). Catalysed by thiamine-phosphate pyrophosphorylase: MMASJCM_4305.

[Further reactions]
Thiamin monophosphate => Thiamine. Thiamin monophosphate + H2O <=> Thiamine + Orthophosphate (R02135, EC 3.1.3.1, 3.1.3.100). Catalysed by alkaline phosphatase: MMASJCM_0090; ribosome biogenesis GTPase / thiamine phosphate phosphatase: MMASJCM_3569.
Thiamin diphosphate => Thiamin monophosphate. Thiamin diphosphate + H2O <=> Thiamin monophosphate + Orthophosphate (R00615, EC 3.6.1.-). Catalysed by ribosome biogenesis GTPase / thiamine phosphate phosphatase: MMASJCM_3569.
Thiamin diphosphate => Thiamin triphosphate. Thiamin diphosphate + ADP <=> Thiamin triphosphate + AMP (R11319, EC 2.7.4.3). Catalysed by adenylate kinase: MMASJCM_3798.
D-Glyceraldehyde 3-phosphate + Pyruvate => 1-Deoxy-D-xylulose 5-phosphate. Pyruvate + D-Glyceraldehyde 3-phosphate <=> 1-Deoxy-D-xylulose 5-phosphate + CO2 (R05636, EC 2.2.1.7). Catalysed by 1-deoxy-D-xylulose-5-phosphate synthase: MMASJCM_2990.
[Enzyme]-cysteine + L-Cysteine => [Enzyme]-S-sulfanylcysteine. [Enzyme]-cysteine + L-Cysteine <=> [Enzyme]-S-sulfanylcysteine + L-Alanine (R07460, EC 2.8.1.7). Catalysed by cysteine desulfurase: MMASJCM_3357, MMASJCM_4729.
